UDP-N-acetyl-alpha-D-glucosamine biosynthesis in Roseovarius nanhaiticus

Class: Nucleotide-sugar biosynthesis. Proteins placed by automatic annotation (unreviewed entries).

Sub-pathway: UDP-N-acetyl-alpha-D-glucosamine from N-acetyl-alpha-D-glucosamine 1-phosphate
Step 1 of 1: UDP-N-acetylglucosamine diphosphorylase (EC 2.7.7.23); glucosamine-1-phosphate N-acetyltransferase (EC 2.3.1.157). Genes: glmU (SAMN05421666_2849, A0A1N7HEL5)
  N-acetyl-alpha-D-glucosamine 1-phosphate + UTP + H(+) = UDP-N-acetyl-alpha-D-glucosamine + diphosphate [RHEA:13509]
  alpha-D-glucosamine 1-phosphate + acetyl-CoA = N-acetyl-alpha-D-glucosamine 1-phosphate + CoA + H(+) [RHEA:13725]
